Chromatin organisation > nucleosome remodeling > CHD chromatin remodeling activities
Carpinus fangiana, MapMan bin assignment (PLAZA 5.0)

Identifier: 12.4.7
Parent bin: Chromatin organisation > nucleosome remodeling
Child terms with annotated genes: Chromatin organisation > nucleosome remodeling > CHD chromatin remodeling activities > CHD1-type chromatin remodeling factor (CHR5) (1); Chromatin organisation > nucleosome remodeling > CHD chromatin remodeling activities > CHD3-type chromatin remodeling factor (PKL/PKR) (1)

Chromatin organisation > nucleosome remodeling > CHD chromatin remodeling activities > CHD1-type chromatin remodeling factor (CHR5) (1):
- Cfa009834

Chromatin organisation > nucleosome remodeling > CHD chromatin remodeling activities > CHD3-type chromatin remodeling factor (PKL/PKR) (1):
- Cfa000689
